Bacterial secretion system - Candidatus Bathyarchaeota archaeon BA2
KEGG pathway barb03070
Organism: Candidatus Bathyarchaeota archaeon BA2 (Prokaryotes > Archaea > Bathyarchaeota > unclassified Bathyarchaeota)
The steps and any description are KEGG's general ones. This genome's genes are matched to them by orthology.
Only part of this genome's gene assignments is listed here.
Class: Environmental Information Processing > Membrane transport

Gram-negative bacteria secrete a wide range of proteins whose functions include biogenesis of organelles, such as pilli and flagella, nutrient acquisition, virulence, and efflux of drugs and other toxins. Six distinct secretion systems have been shown to mediate protein export through the inner and outer membranes of Gram-negative bacteria. These pathways are highly conserved throughout the Gram-negative bacterial species. In Gram-positive bacteria, secreted proteins are commonly translocated across the single membrane by the Sec pathway or the two-arginine (Tat) pathway.

## Genes
AOA66_0097: signal recognition particle subunit SRP54 [K03106; EC 3.6.5.4]
AOA66_1178: fused signal recognition particle receptor [K03110]
